Biosynthesis of unsaturated fatty acids - Sphingomonas hankookensis
KEGG pathway shan01040
Organism: Sphingomonas hankookensis (Prokaryotes > Bacteria > Alphaproteobacteria > Sphingomonas)
Derived from the reference map by orthology, which does not show that the pathway is active here.
Class: Metabolism > Lipid metabolism

Reactions
  Palmitoyl-CoA => Hexadecanoic acid. Palmitoyl-CoA + H2O <=> CoA + Hexadecanoic acid (R01274, EC 3.1.2.2, 3.1.2.20, 3.1.2.-). Catalysed by acyl-CoA thioesterase I: PPZ50_04720; acyl-CoA thioesterase II: PPZ50_12190; acyl-CoA thioesterase: PPZ50_13335.
  Stearoyl-CoA => Oleoyl-CoA. Stearoyl-CoA + 2 Ferrocytochrome b5 + Oxygen + 2 H+ <=> Oleoyl-CoA + 2 Ferricytochrome b5 + 2 H2O (R02222, EC 1.14.19.1). Catalysed by stearoyl-CoA desaturase (Delta-9 desaturase): PPZ50_03260.
  Palmitoyl-CoA => Palmitoleoyl-CoA. Palmitoyl-CoA + 2 Ferrocytochrome b5 + Oxygen + 2 H+ <=> Palmitoleoyl-CoA + 2 Ferricytochrome b5 + 2 H2O (R12173, EC 1.14.19.1). Catalysed by stearoyl-CoA desaturase (Delta-9 desaturase): PPZ50_03260.
